S-adenosyl-L-methionine biosynthesis in Horornis vulcanius

Class: Amino-acid biosynthesis. Proteins placed by automatic annotation (unreviewed entries).

Sub-pathway: S-adenosyl-L-methionine from L-methionine
Step 1 of 1: methionine adenosyltransferase (EC 2.5.1.6). Genes: Mat2a (HORVUL_R08072, A0A7L3MUZ3)
  L-methionine + ATP + H2O = S-adenosyl-L-methionine + phosphate + diphosphate [RHEA:21080]

Not placed at a step:
Other members. Genes: Mat2b (HORVUL_R07051, A0A7L3MJY8)
